N(7)-methylguanine-tRNA biosynthesis in Phytopseudomonas flavescens

Class: tRNA modification. Proteins placed by automatic annotation (unreviewed entries).

Member: tRNA (guanine(46)-N(7))-methyltransferase (EC 2.1.1.33). Genes: trmB (FHR27_003965, A0A7Y9XQ12)
  guanosine(46) in tRNA + S-adenosyl-L-methionine = N(7)-methylguanosine(46) in tRNA + S-adenosyl-L-homocysteine [RHEA:42708]
